Pyridoxine 5'-phosphate biosynthesis in Flavobacterium caseinilyticum

Class: Cofactor biosynthesis. Proteins placed by automatic annotation (unreviewed entries).

Sub-pathway: pyridoxine 5'-phosphate from D-erythrose 4-phosphate
Step 3 of 5: phosphoserine transaminase (EC 2.6.1.52). Genes: serC (E0F89_11695, A0A4R5AR30)
  O-phospho-L-serine + 2-oxoglutarate = 3-phosphooxypyruvate + L-glutamate [RHEA:14329]
  4-(phosphooxy)-L-threonine + 2-oxoglutarate = (R)-3-hydroxy-2-oxo-4-phosphooxybutanoate + L-glutamate [RHEA:16573]
Step 5 of 5: pyridoxine 5'-phosphate synthase (EC 2.6.99.2). Genes: pdxJ (E0F89_03015, A0A4R5AZF3)
  3-amino-2-oxopropyl phosphate + 1-deoxy-D-xylulose 5-phosphate = pyridoxine 5'-phosphate + phosphate + 2 H2O + H(+) [RHEA:15265]
